Glycine, serine and threonine metabolism in Aeromonas bestiarum
Subsystem of Aeromonas_bestiarum_S19_bc19_testmultiplegenomes (TheMEMOLab/SalmonMicrobialGenomeAtlas_SMGA), a genome-scale metabolic model of Aeromonas bestiarum. It holds 25 reactions and 37 genes.
The model file names no subsystems; reactions are grouped by the subsystem or pathway that their identifiers have in BiGG, VMH, KEGG or MetaCyc, so a group may be only a fragment of its pathway.

- D-Serine -> Pyruvate + Ammonium in the cytosol. D serine ammonia lyase (EC 4.3.1.18), encoded by Aeromonas_bestiarum_S19_bc19__testmultiplegenomes.RAST.CDS.3227.
- ATP + L-Aspartate <-> ADP + 4-Phospho-L-aspartate in the cytosol. ATP L aspartate 4 phosphotransferase (EC 2.7.2.4), encoded by Aeromonas_bestiarum_S19_bc19__testmultiplegenomes.RAST.CDS.4432 or Aeromonas_bestiarum_S19_bc19__testmultiplegenomes.RAST.CDS.3740 or Aeromonas_bestiarum_S19_bc19__testmultiplegenomes.RAST.CDS.1144 or Aeromonas_bestiarum_S19_bc19__testmultiplegenomes.RAST.CDS.367 or Aeromonas_bestiarum_S19_bc19__testmultiplegenomes.RAST.CDS.2355.
- H+ + NADPH + 4-Phospho-L-aspartate -> Phosphate + NADP+ + L-Aspartate 4-semialdehyde in the cytosol. L Aspartate 4 semialdehyde NADP plus oxidoreductase phosphorylating (EC 1.2.1.11), encoded by Aeromonas_bestiarum_S19_bc19__testmultiplegenomes.RAST.CDS.3721 or Aeromonas_bestiarum_S19_bc19__testmultiplegenomes.RAST.CDS.3578.
- NAD+ + L-Homoserine <-> H+ + NADH + L-Aspartate 4-semialdehyde in the cytosol. L Homoserine NAD plus oxidoreductase (EC 1.1.1.3), encoded by Aeromonas_bestiarum_S19_bc19__testmultiplegenomes.RAST.CDS.1144 or Aeromonas_bestiarum_S19_bc19__testmultiplegenomes.RAST.CDS.367.
- NADP+ + L-Homoserine <-> H+ + NADPH + L-Aspartate 4-semialdehyde in the cytosol. L homoserine NADP plus oxidoreductase (EC 1.1.1.3), encoded by Aeromonas_bestiarum_S19_bc19__testmultiplegenomes.RAST.CDS.1144 or Aeromonas_bestiarum_S19_bc19__testmultiplegenomes.RAST.CDS.367.
- H2O + O-Phospho-L-serine -> Phosphate + L-Serine in the cytosol. O phospho L serine phosphohydrolase (EC 3.1.3.3), encoded by Aeromonas_bestiarum_S19_bc19__testmultiplegenomes.RAST.CDS.2079 or (Aeromonas_bestiarum_S19_bc19__testmultiplegenomes.RAST.CDS.1405 or Aeromonas_bestiarum_S19_bc19__testmultiplegenomes.RAST.CDS.2388).
- L-Serine -> Pyruvate + Ammonium in the cytosol. L serine ammonia lyase (EC 4.2.1.13, 4.3.1.17, 4.3.1.19), encoded by ((Aeromonas_bestiarum_S19_bc19__testmultiplegenomes.RAST.CDS.4171 or Aeromonas_bestiarum_S19_bc19__testmultiplegenomes.RAST.CDS.4169) and (Aeromonas_bestiarum_S19_bc19__testmultiplegenomes.RAST.CDS.4171 or Aeromonas_bestiarum_S19_bc19__testmultiplegenomes.RAST.CDS.4169)) or Aeromonas_bestiarum_S19_bc19__testmultiplegenomes.RAST.CDS.1588.
- H2O + Glycine + 5,10-Methylenetetrahydrofolate <-> L-Serine + 5,6,7,8-Tetrahydrofolate in the cytosol. 5 10 Methylenetetrahydrofolate glycine hydroxymethyltransferase (EC 2.1.2.1), encoded by Aeromonas_bestiarum_S19_bc19__testmultiplegenomes.RAST.CDS.2719.
- L-Serine + C'-(3-Indolyl)-glycerol 3-phosphate -> H2O + L-Tryptophan + Glyceraldehyde 3-phosphate in the cytosol. L serine hydro lyase adding 1 C indol 3 ylglycerol 3 phosphate L tryptophan and glyceraldehyde 3 phosphate forming (EC 4.2.1.20), encoded by Aeromonas_bestiarum_S19_bc19__testmultiplegenomes.RAST.CDS.3313 and Aeromonas_bestiarum_S19_bc19__testmultiplegenomes.RAST.CDS.3314.
- 5,6,7,8-Tetrahydrofolate + S Aminomethyldihydrolipoylprotein -> Ammonium + 5,10-Methylenetetrahydrofolate + Dihydrolipolprotein in the cytosol. S aminomethyldihydrolipoylprotein 6S tetrahydrofolate aminomethyltransferase ammonia forming (EC 2.1.2.10), encoded by Aeromonas_bestiarum_S19_bc19__testmultiplegenomes.RAST.CDS.4726 and Aeromonas_bestiarum_S19_bc19__testmultiplegenomes.RAST.CDS.4725.
- NAD+ + Dihydrolipolprotein <-> H+ + NADH + Lipoylprotein in the cytosol. dihydrolipoylprotein NAD plus oxidoreductase (EC 1.8.1.4), encoded by Aeromonas_bestiarum_S19_bc19__testmultiplegenomes.RAST.CDS.1232.
- H+ + Glycine + Lipoylprotein -> CO2 + S Aminomethyldihydrolipoylprotein in the cytosol. glycine lipoylprotein oxidoreductase decarboxylating and acceptor aminomethylating (EC 1.4.4.2), encoded by Aeromonas_bestiarum_S19_bc19__testmultiplegenomes.RAST.CDS.4724.
- ATP + glyc_R -> H+ + ADP + 3-Phospho-D-glycerate in the cytosol. ATP R glycerate 3 phosphotransferase (EC 2.7.1.31), encoded by Aeromonas_bestiarum_S19_bc19__testmultiplegenomes.RAST.CDS.1085.
- NAD+ + 3-Phospho-D-glycerate <-> H+ + NADH + 3-Phosphohydroxypyruvate in the cytosol. 3 Phospho D glycerate NAD plus 2 oxidoreductase (EC 1.1.1.95), encoded by Aeromonas_bestiarum_S19_bc19__testmultiplegenomes.RAST.CDS.2345 or Aeromonas_bestiarum_S19_bc19__testmultiplegenomes.RAST.CDS.624 or Aeromonas_bestiarum_S19_bc19__testmultiplegenomes.RAST.CDS.2698 or Aeromonas_bestiarum_S19_bc19__testmultiplegenomes.RAST.CDS.3519.
- 2-Oxoglutarate + O-Phospho-L-serine <-> L-Glutamate + 3-Phosphohydroxypyruvate in the cytosol. 3 Phosphoserine 2 oxoglutarate aminotransferase (EC 2.6.1.52), encoded by Aeromonas_bestiarum_S19_bc19__testmultiplegenomes.RAST.CDS.3793.
- ATP + L-Homoserine -> H+ + ADP + O-Phospho-L-homoserine in the cytosol. ATP L homoserine O phosphotransferase (EC 2.7.1.39), encoded by Aeromonas_bestiarum_S19_bc19__testmultiplegenomes.RAST.CDS.366.
- H2O + O-Phospho-L-homoserine -> Phosphate + L-Threonine in the cytosol. O phospho L homoserine phosphate lyase adding waterL threonine forming (EC 4.2.3.1, 4.2.99.2), encoded by Aeromonas_bestiarum_S19_bc19__testmultiplegenomes.RAST.CDS.365 or Aeromonas_bestiarum_S19_bc19__testmultiplegenomes.RAST.CDS.359.
- L-Threonine <-> Acetaldehyde + Glycine in the cytosol. L threonine acetaldehyde lyase glycine forming (EC 4.1.2.5), encoded by Aeromonas_bestiarum_S19_bc19__testmultiplegenomes.RAST.CDS.4564.
- L-Allo-threonine <-> Acetaldehyde + Glycine in the cytosol. L Allothreonine acetaldehyde lyase (EC 4.1.2.48, 4.1.2.49, 4.1.2.5), encoded by Aeromonas_bestiarum_S19_bc19__testmultiplegenomes.RAST.CDS.4564.
- Acetyl-CoA + Glycine -> CoA + L-2-Amino-3-oxobutanoate in the cytosol. Acetyl CoA glycine C acetyltransferase (EC 2.3.1.29), encoded by Aeromonas_bestiarum_S19_bc19__testmultiplegenomes.RAST.CDS.1616.
- NAD+ + L-Threonine <-> H+ + NADH + L-2-Amino-3-oxobutanoate in the cytosol. L threonine NAD plus oxidoreductase (EC 1.1.1.103), encoded by Aeromonas_bestiarum_S19_bc19__testmultiplegenomes.RAST.CDS.1617.
- H+ + Glycine + Succinyl-CoA -> CO2 + 5-Amino-4-oxopentanoate + CoA in the cytosol. succinyl CoA glycine C succinyltransferase decarboxylating (EC 2.3.1.37), encoded by unknown gene.
- L-Threonine -> Ammonium + 2-Oxobutanoate in the cytosol. L threonine ammonia lyase 2 oxobutanoate forming (EC 4.3.1.19), encoded by Aeromonas_bestiarum_S19_bc19__testmultiplegenomes.RAST.CDS.1588.
- H2O + O2 + Aminoacetone -> Hydrogen peroxide + Ammonium + Methylglyoxal in the cytosol. aminoacetone oxygen oxidoreductasedeaminating (EC 1.4.3.21, 1.4.3.4), encoded by Aeromonas_bestiarum_S19_bc19__testmultiplegenomes.RAST.CDS.2861.
- NAD+ + Choline <-> H+ + NADH + Betaine aldehyde in the cytosol. R08557 (EC 1.1.1.1), encoded by Aeromonas_bestiarum_S19_bc19__testmultiplegenomes.RAST.CDS.3704 or Aeromonas_bestiarum_S19_bc19__testmultiplegenomes.RAST.CDS.3242 or Aeromonas_bestiarum_S19_bc19__testmultiplegenomes.RAST.CDS.2788.

Genes: Aeromonas_bestiarum_S19_bc19__testmultiplegenomes.RAST.CDS.4171, Aeromonas_bestiarum_S19_bc19__testmultiplegenomes.RAST.CDS.4169, Aeromonas_bestiarum_S19_bc19__testmultiplegenomes.RAST.CDS.1588, Aeromonas_bestiarum_S19_bc19__testmultiplegenomes.RAST.CDS.3227, Aeromonas_bestiarum_S19_bc19__testmultiplegenomes.RAST.CDS.1616, Aeromonas_bestiarum_S19_bc19__testmultiplegenomes.RAST.CDS.4432, Aeromonas_bestiarum_S19_bc19__testmultiplegenomes.RAST.CDS.3740, Aeromonas_bestiarum_S19_bc19__testmultiplegenomes.RAST.CDS.1144, Aeromonas_bestiarum_S19_bc19__testmultiplegenomes.RAST.CDS.367, Aeromonas_bestiarum_S19_bc19__testmultiplegenomes.RAST.CDS.2355, Aeromonas_bestiarum_S19_bc19__testmultiplegenomes.RAST.CDS.2079, Aeromonas_bestiarum_S19_bc19__testmultiplegenomes.RAST.CDS.1405, Aeromonas_bestiarum_S19_bc19__testmultiplegenomes.RAST.CDS.2388, Aeromonas_bestiarum_S19_bc19__testmultiplegenomes.RAST.CDS.4564, Aeromonas_bestiarum_S19_bc19__testmultiplegenomes.RAST.CDS.2719, Aeromonas_bestiarum_S19_bc19__testmultiplegenomes.RAST.CDS.1617, Aeromonas_bestiarum_S19_bc19__testmultiplegenomes.RAST.CDS.365, Aeromonas_bestiarum_S19_bc19__testmultiplegenomes.RAST.CDS.359, Aeromonas_bestiarum_S19_bc19__testmultiplegenomes.RAST.CDS.2345, Aeromonas_bestiarum_S19_bc19__testmultiplegenomes.RAST.CDS.624, Aeromonas_bestiarum_S19_bc19__testmultiplegenomes.RAST.CDS.2698, Aeromonas_bestiarum_S19_bc19__testmultiplegenomes.RAST.CDS.3519, Aeromonas_bestiarum_S19_bc19__testmultiplegenomes.RAST.CDS.1085, Aeromonas_bestiarum_S19_bc19__testmultiplegenomes.RAST.CDS.366, Aeromonas_bestiarum_S19_bc19__testmultiplegenomes.RAST.CDS.3721, Aeromonas_bestiarum_S19_bc19__testmultiplegenomes.RAST.CDS.3578, Aeromonas_bestiarum_S19_bc19__testmultiplegenomes.RAST.CDS.2861, Aeromonas_bestiarum_S19_bc19__testmultiplegenomes.RAST.CDS.3313, Aeromonas_bestiarum_S19_bc19__testmultiplegenomes.RAST.CDS.3314, Aeromonas_bestiarum_S19_bc19__testmultiplegenomes.RAST.CDS.3793, Aeromonas_bestiarum_S19_bc19__testmultiplegenomes.RAST.CDS.4724, Aeromonas_bestiarum_S19_bc19__testmultiplegenomes.RAST.CDS.1232, Aeromonas_bestiarum_S19_bc19__testmultiplegenomes.RAST.CDS.4726, Aeromonas_bestiarum_S19_bc19__testmultiplegenomes.RAST.CDS.4725, Aeromonas_bestiarum_S19_bc19__testmultiplegenomes.RAST.CDS.3704, Aeromonas_bestiarum_S19_bc19__testmultiplegenomes.RAST.CDS.3242, Aeromonas_bestiarum_S19_bc19__testmultiplegenomes.RAST.CDS.2788